Organism: Dissulfurispira thermophila T55J, genome GCF_014701235.1 (Other_Bacteria); 2 of 11 orthologous groups of one pathway present.

- Gdh, Glucose 1-dehydrogenase (COG1063; EC 1.1.1.47): JTV28_RS04215 (WP_203473359.1, 348 aa), JTV28_RS04220 (WP_203473360.1, 341 aa)
- GckA, Glycerate 2-kinase (COG2379; EC 2.7.1.165): JTV28_RS01820 (WP_207105973.1, 463 aa)
Not found in this genome: Gld (COG2303), Gnl (COG3386), GntK (COG3265), GntF (COG1070), Gad (COG4948), CutA (COG1529), CutB (COG1319), CutC (COG2080), GarK (COG1929)

Pathway or system: Non-phosphorylated Entner-Doudoroff pathway.
